Tyrosine, Tryptophan, and Phenylalanine Metabolism in Novibacillus thermophilus SG 1
Subsystem of EMBL GEMs Novibacillus thermophilus SG 1, a genome-scale metabolic model of Novibacillus thermophilus SG 1. It holds 20 reactions and 20 genes.
The model file names no subsystems; reactions are grouped by the subsystem or pathway that their identifiers have in BiGG, VMH, KEGG or MetaCyc, so a group may be only a fragment of its pathway.

- D-Erythrose 4-phosphate + H2O + Phosphoenolpyruvate -> 2-Dehydro-3-deoxy-D-arabino-heptonate 7-phosphate + Phosphate in the cytosol. 3-deoxy-D-arabino-heptulosonate 7-phosphate synthetase (EC 2.5.1.54), encoded by WP_077719928.1 or WP_077720123.1.
- 2-Dehydro-3-deoxy-D-arabino-heptonate 7-phosphate -> 3-Dehydroquinate + Phosphate in the cytosol. 3-dehydroquinate synthase (EC 4.2.3.4), encoded by WP_077720533.1.
- 3-Dehydroquinate -> 3-Dehydroshikimate + H2O in the cytosol. 3-dehydroquinate dehydratase, irreversible (EC 4.2.1.10), encoded by WP_077721397.1.
- 3-Dehydroshikimate + H+ + NADPH <-> NADP+ + Shikimate in the cytosol. Shikimate dehydrogenase (EC 1.1.1.282), encoded by WP_077719133.1.
- ATP + Shikimate -> ADP + H+ + Shikimate 5-phosphate in the cytosol. Shikimate kinase (EC 2.7.1.71), encoded by WP_077720401.1.
- Phosphoenolpyruvate + Shikimate 5-phosphate <-> 5-O-(1-Carboxyvinyl)-3-phosphoshikimate + Phosphate in the cytosol. 3-phosphoshikimate 1-carboxyvinyltransferase (EC 2.5.1.19), no gene assigned.
- 5-O-(1-Carboxyvinyl)-3-phosphoshikimate -> Chorismate + Phosphate in the cytosol. Chorismate synthase (EC 4.2.3.5), encoded by WP_077720532.1.
- Chorismate + L-Glutamine -> Anthranilate + L-Glutamate + H+ + Pyruvate in the cytosol. Anthranilate synthase (EC 4.1.3.27), encoded by WP_077718745.1.
- Anthranilate + 5-Phospho-alpha-D-ribose 1-diphosphate -> Diphosphate + N-(5-Phospho-D-ribosyl)anthranilate in the cytosol. Anthranilate phosphoribosyltransferase (EC 2.4.2.18), no gene assigned.
- N-(5-Phospho-D-ribosyl)anthranilate -> 1-(2-Carboxyphenylamino)-1-deoxy-D-ribulose 5-phosphate in the cytosol. Phosphoribosylanthranilate isomerase (irreversible) (EC 5.3.1.24), encoded by WP_077720570.1.
- 1-(2-Carboxyphenylamino)-1-deoxy-D-ribulose 5-phosphate + H+ -> C'-(3-Indolyl)-glycerol 3-phosphate + CO2 + H2O in the cytosol. Indole-3-glycerol-phosphate synthase (EC 4.1.1.48), encoded by WP_077720569.1.
- C'-(3-Indolyl)-glycerol 3-phosphate + L-Serine -> Glyceraldehyde 3-phosphate + H2O + L-Tryptophan in the cytosol. Tryptophan synthase (indoleglycerol phosphate) (EC 4.2.1.20), no gene assigned.
- H2O + L-Tryptophan <-> Indole + Ammonium + Pyruvate in the cytosol. Tryptophanase (L-tryptophan) (EC 4.1.99.1), no gene assigned.
- Indole + L-Serine -> H2O + L-Tryptophan in the cytosol. Tryptophan synthase (indole) (EC 4.2.1.20), encoded by WP_077719965.1.
- 2-Oxoglutarate + L-Phenylalanine <-> L-Glutamate + Phenylpyruvate in the cytosol. Phenylalanine transaminase (EC 2.6.1.9), encoded by WP_077718438.1 or WP_077719219.1 or WP_077720195.1 or WP_077720369.1 or WP_077720572.1 or WP_077720904.1.
- 2-Oxoglutarate + L-Tyrosine <-> 3-(4-Hydroxyphenyl)pyruvate + L-Glutamate in the cytosol. Tyrosine transaminase (EC 2.6.1.1, 2.6.1.5, 2.6.1.57), encoded by WP_077719219.1 or WP_077720195.1 or WP_077720369.1 or WP_077720572.1 or WP_077720904.1.
- Chorismate -> Prephenate in the cytosol. Chorismate mutase (EC 5.4.99.5), encoded by WP_077719020.1 or WP_077719928.1.
- NAD+ + Prephenate -> 3-(4-Hydroxyphenyl)pyruvate + CO2 + NADH in the cytosol. Prephenate dehydrogenase (EC 1.3.1.12), encoded by WP_077720573.1.
- H+ + Prephenate -> CO2 + H2O + Phenylpyruvate in the cytosol. Prephenate dehydratase (EC 4.2.1.91), encoded by WP_077719023.1.
- H+ + Indolepyruvate <-> CO2 + Indole 3 acetaldehyde in the cytosol. Indole 3 pyruvate decarboxylase (EC 4.1.1.74), no gene assigned.

Genes: WP_077718745.1, WP_077719020.1, WP_077719928.1, WP_077720532.1, WP_077720123.1, WP_077720533.1, WP_077721397.1, WP_077720569.1, WP_077718438.1, WP_077719219.1, WP_077720195.1, WP_077720369.1, WP_077720572.1, WP_077720904.1, WP_077720573.1, WP_077719023.1, WP_077720570.1, WP_077719133.1, WP_077720401.1, WP_077719965.1